# Cytoskeleton organisation > microtubular network > microtubule dynamics > cortical microtubule organisation > Exocyst complex recruiting factor (VETH)

Organism: Lactuca sativa
Source: MapMan bin assignment (PLAZA 5.0)

Genes assigned to this bin (3):
- Lsat_1_v5_gn_1_80680
- Lsat_1_v5_gn_6_112901
- Lsat_1_v5_gn_5_69380

Identifier: 20.1.5.4.1
Parent bin: Cytoskeleton organisation > microtubular network > microtubule dynamics > cortical microtubule organisation
